Phospholipid metabolism in Spiroplasma sabaudiense Ar-1343

Class: Lipid metabolism. Proteins placed by automatic annotation (unreviewed entries).

Member: acyl phosphate:glycerol-3-phosphate acyltransferase (EC 2.3.1.275). Genes: plsY (SSABA_v1c05010, W6A9R0)
  an acyl phosphate + sn-glycerol 3-phosphate = a 1-acyl-sn-glycero-3-phosphate + phosphate [RHEA:34075]
Member: phosphate acyltransferase (EC 2.3.1.274). Genes: plsX (SSABA_v1c06530, W6AB16)
  a fatty acyl-[ACP] + phosphate = an acyl phosphate + holo-[ACP] [RHEA:42292]
